L-rhamnose degradation in Sellimonas intestinalis

Class: Carbohydrate degradation. Proteins placed by automatic annotation (unreviewed entries).

Sub-pathway: glycerone phosphate from L-rhamnose
Step 1 of 3: L-rhamnose isomerase (EC 5.3.1.14). Genes: rhaA (DW016_15430, A0A3E3JY41)
  L-rhamnopyranose = L-rhamnulose [RHEA:23160]
